A KEGG organism pathway
Organism: Streptomyces dangxiongensis (Prokaryotes > Bacteria > Actinomycetota > Streptomyces)
Derived from the reference map by orthology, which does not show that the pathway is active here.

## Genes
* D9753_11390: undecaprenyl/decaprenyl-phosphate alpha-N-acetylglucosaminyl 1-phosphate transferase [K02851; EC 2.7.8.33, 2.7.8.35]
* D9753_16680: undecaprenyl/decaprenyl-phosphate alpha-N-acetylglucosaminyl 1-phosphate transferase [K02851; EC 2.7.8.33, 2.7.8.35]

The pathway described above: Exopolysaccharide biosynthesis - Streptomyces dangxiongensis
KEGG pathway sdd00543
Class: Metabolism > Glycan biosynthesis and metabolism

Extracellular polysaccharides or exopolysaccharides (EPS) are diverse macromolecules synthesized by microorganisms and secreted into the surrounding environment. Major parts of biofilms for bacterial communities are formed by exopolysaccharides, such as colonic acid, alginate, Psl polysaccharide, poly-N-acetyl-glucosamine and vibrio polysaccharide. Other examples of EPSs include amylovoran and stewartan in plant-pathogenic bacteria, as well as industrially used xanthan.
